ARMC8: predicted functional interactions
Reactome functional interaction network. Organism: Homo sapiens.

- ARMC8 has a predicted functional interaction (classifier score) with UBE2H (0.92).